Target: Cngb3
Organism: Rattus norvegicus (translated from human by orthology)
Evidence: text mining, prediction, high-throughput screens or automatic expansion of pathway diagrams; not curated as such by hand
Identifier: F1LX27

Text-mined or predicted regulation:
Transcription factors without a cited paper, each regulates transcription of Cngb3: A0A8I5ZMQ8, Egr1, Foxa1, Gata2, Gata3, Hnf4a, Mitf, Tal1 [PAZAR, DoRothEA confidence D]; Sox10 [ReMap, DoRothEA confidence D]